Protein modification > lipidation > Cys-linked S-acylation > protein S-acyltransferase
Oryza sativa ssp. indica, MapMan bin assignment (PLAZA 5.0)

Identifier: 18.3.3.1
Parent bin: Protein modification > lipidation > Cys-linked S-acylation

Genes assigned to this bin (3):
- OsR498G0613051900.01
- OsR498G1120331100.01
- OsR498G0203106200.01
